Pathway: Integrated stress response (ISR) signaling pathway - Methylobacterium mesophilicum
KEGG pathway mmes04156
Organism: Methylobacterium mesophilicum (Prokaryotes > Bacteria > Alphaproteobacteria > Methylobacterium)
Derived from the reference map by orthology, which does not show that the pathway is active here.
Only part of this genome's gene assignments is listed here.
Class: Cellular Processes > Cell growth and death

Genes:
* dnaK (MMSR116_10105): molecular chaperone DnaK [K04043]
* groL (MMSR116_16710): chaperonin GroEL [K04077; EC 5.6.1.7]
* htpG (MMSR116_13145): molecular chaperone HtpG [K04079]
